# Protein biosynthesis > translation elongation > eEF1 aminoacyl-tRNA binding factor activity > eEF1B eEF1A-GDP-recycling complex > component eEF1B-beta/-delta

Organism: Malus domestica
Source: MapMan bin assignment (PLAZA 5.0)

Genes assigned to this bin (6):
- MD02G1099500
- MD02G1271700
- MD02G1316000
- MD06G1013800
- MD07G1005900
- MD07G1040800

Identifier: 17.5.1.2.1
Parent bin: Protein biosynthesis > translation elongation > eEF1 aminoacyl-tRNA binding factor activity > eEF1B eEF1A-GDP-recycling complex
